Pathway: IgSF CAM signaling - Drosophila melanogaster (fruit fly)
KEGG pathway dme04517
Organism: Drosophila melanogaster (fruit fly) (Eukaryotes > Animals > Insects > Diptera)
Genes are placed on KEGG's reference pathway by orthology. The organism may not use every step.

Interactions and regulation (reference wiring, genes placed by orthology)
  Nrg binds Nrg.
  Nrg activates PlexA and Ank/Ank2.
  Ank/Ank2 binds kst/beta-Spec/alpha-Spec.
  Fak activates Src64B.
  Src64B activates Rho1.
  NetB/NetA binds unc-5.
  unc-5 activates csw.
  Src64B activates unc-5 by phosphorylation.
  Fak activates unc-5 by phosphorylation.
  Pak/Pak3 activates Cdc42 and Rac1 group (Rac1, Mtl, Rac2, RhoL).
  sl activates D-myo-Inositol 1,4,5-trisphosphate.
  cno activates Rap1.
  PDZ-GEF activates Rap1.
  sli binds robo1.
  robo1 activates Abl.
  robo1 inhibits Akt.
  Abl inhibits arm by phosphorylation.
  Akt inhibits sgg/gskt by phosphorylation.
  sgg/gskt inhibits arm by phosphorylation.
  Magi activates Rap1.
  The complex of WASp + Pak/Pak3/mbt activates Act57B group (Act57B, Act42A, Act87E, Act5C, Act88F, Act79B).
  cora binds alpha-Spec.
  Cdc42 activates IRSp53.
  IRSp53 indirectly activates Act57B group.
  Pax inhibits Arf6.
  Arf6 activates Rac1 group.
  Lar binds Lar.
  Lar activates Liprin-alpha and CASK.
  Liprin-alpha activates Grip.
  kek3 binds Lar.
  sns binds sns and kirre/rst.
  kirre/rst activates pyd, dock, the complex of baz + par-6 + aPKC and CASK.
  dock indirectly activates WASp.
  WASp indirectly activates Arpc5 group (Arpc5, Arpc4, Arpc3A, Arpc3B, Arpc1, Arp3, Arp2, Arpc2).
  Arpc5 group activates Act57B group.
  pyd indirectly activates Magi.
  Magi activates Act57B group.
  sns activates pyd, dock and the complex of baz + par-6 + aPKC.
  kirre/rst binds sns and kirre/rst.
  Rho1 group (Rho1, Rac1, Mtl, Rac2, RhoL) indirectly activates Fak, Pax and sqa.
  Rho1 group activates Actn.
  Actn binds Act57B group.
  inaC/Pkc53E indirectly activates p38c/p38a/p38b, bsk and rl.
  Dok indirectly activates vap.
  cno activates Actn, CAP, Vinc and Cdc42.
  Actn activates Act57B group.
  CAP activates Act57B group.
  Vinc activates Act57B group.
  CASK indirectly activates Act57B group.
  vari indirectly activates Act57B group.
  sl indirectly activates Calcium cation.
  sl indirectly activates rl.
  cora indirectly activates Act57B group.
  drk indirectly activates Pi3K21B/Pi3K92E.
  Pi3K21B/Pi3K92E indirectly activates Akt.
  Vav indirectly activates sl.
  Pi3K21B/Pi3K92E indirectly activates Pdk1.
  Pdk1 indirectly activates Akt.

Genes
  Fak (Dmel_CG10023): focal adhesion kinase, isoform D [K05725; EC 2.7.10.2]
  Act57B (Dmel_CG10067): actin 57B [K05692]
  Cad96Ca (Dmel_CG10244): cadherin 96Ca [K04362; EC 2.7.10.1]
  Pak (Dmel_CG10295): p21-activated kinase, isoform E [K04409; EC 2.7.11.1]
  Lar (Dmel_CG10443): Leukocyte-antigen-related-like, isoform A [K05695; EC 3.1.3.48]
  NetB (Dmel_CG10521): Netrin-B, isoform B [K06843]
  Arpc2 (Dmel_CG10954): Actin-related protein 2/3 complex, subunit 2, isoform B [K05758]
  Traf6 (Dmel_CG10961): TNF-receptor-associated factor 6 [K03175; EC 2.3.2.27]
  PlexA (Dmel_CG11081): plexin A, isoform F [K06820]
  Liprin-alpha (Dmel_CG11199): Liprin-alpha, isoform C [K26226]
  arm (Dmel_CG11579): armadillo, isoform F [K02105]
  cora (Dmel_CG11949): coracle, isoform A [K23961]
  kst (Dmel_CG12008): karst, isoform E [K06115]
  Act42A (Dmel_CG12051): actin 42A [K05692]
  Pdk1 (Dmel_CG1210): Phosphoinositide-dependent kinase 1, isoform J [K06276; EC 2.7.11.1]
  Sh (Dmel_CG12348): shaker, isoform E [K04874]
  Cdc42 (Dmel_CG12530): cell division cycle 42, isoform C [K04393]
  rl (Dmel_CG12559): rolled, isoform C [K04371; EC 2.7.11.24]
  robo1 (Dmel_CG13521): roundabout 1, isoform A [K06754]
  Grip (Dmel_CG14447): glutamate receptor interacting protein, isoform B [K20251]
  Pak3 (Dmel_CG14895): Pak3, isoform D [K04409; EC 2.7.11.1]
  WASp (Dmel_CG1520): WASp, isoform D [K23612]
  mys (Dmel_CG1560): myospheroid, isoform C [K05719]
  zip (Dmel_CG15792): zipper, isoform A [K10352]
  Dsor1 (Dmel_CG15793): downstream of raf1, isoform A [K04368; EC 2.7.12.2]
  Nrg (Dmel_CG1634): neuroglian, isoform E [K06756]
  Ank (Dmel_CG1651): ankyrin, isoform E [K09255]
  CG17237 (Dmel_CG17237): uncharacterized protein [K12751]
  Act87E (Dmel_CG18290): actin 87E, isoform C [K05692]
  CAP (Dmel_CG18408): CAP, isoform K [K06086]
  mbt (Dmel_CG18582): mushroom bodies tiny [K05736; EC 2.7.11.1]
  NetA (Dmel_CG18657): Netrin-A, isoform C [K06843]
  alphaTub84B (Dmel_CG1913): alpha-Tubulin at 84B [K07374]
  Rap1 (Dmel_CG1956): Rap1 GTPase, isoform B [K04353]
  alpha-Spec (Dmel_CG1977): alpha spectrin, isoform A [K06114]
  Dok (Dmel_CG2079): downstream of kinase [K20234]
  Rac1 (Dmel_CG2248): Rac1, isoform B [K04392]
  alphaTub84D (Dmel_CG2512): alpha-Tubulin at 84D [K07374]
  sgg (Dmel_CG2621): shaggy, isoform B [K03083; EC 2.7.11.26]
  Pi3K21B (Dmel_CG2699): Pi3K21B, isoform C [K02649]
  Magi (Dmel_CG30388): magi, isoform B [K05631]
  gskt (Dmel_CG31003): gasket [K03083; EC 2.7.11.26]
  Pax (Dmel_CG31794): paxillin, isoform G [K05760]
  Mlc-c (Dmel_CG3201): myosin light chain cytoplasmic, isoform A [K12751]
  IRSp53 (Dmel_CG32082): insulin receptor substrate 53 kDa, isoform B [K05627]
  betaTub65B (Dmel_CG32396): beta-Tubulin at 65B [K07375]
  Vinc (Dmel_CG3299): vinculin, isoform B [K05700]
  sns (Dmel_CG33141): sticks and stones, isoform B [K24496]
  p38c (Dmel_CG33338): p38c MAP kinase [K04441; EC 2.7.11.24]
  mim (Dmel_CG33558): missing-in-metastasis, isoform C [K20128]
  betaTub60D (Dmel_CG3401): beta-Tubulin at 60D, isoform A [K07375]
  Nlg3 (Dmel_CG34127): neuroligin 3, isoform B [K07378]
  sqh (Dmel_CG3595): spaghetti squash, isoform B [K12757]
  kirre (Dmel_CG3653): kin of irre, isoform C [K25874]
  Fas2 (Dmel_CG3665): fasciclin 2, isoform A [K06491]
  dock (Dmel_CG3727): dreadlocks, isoform D [K19862]
  csw (Dmel_CG3954): corkscrew, isoform A [K07293; EC 3.1.3.48]
  Akt (Dmel_CG4006): Akt kinase, isoform C [K04456; EC 2.7.11.1]
  Act5C (Dmel_CG4027): actin 5C, isoform D [K05692]
  Abl (Dmel_CG4032): Abl tyrosine kinase, isoform J [K06619; EC 2.7.10.2]
  rst (Dmel_CG4125): roughest, isoform B [K25874]
  Pi3K92E (Dmel_CG4141): phosphatidylinositol 3-kinase 92E, isoform C [K00922; EC 2.7.1.153]
  kek3 (Dmel_CG4192): kekkon 3, isoform B [K07523]
  sl (Dmel_CG4200): small wing [K01116; EC 3.1.4.11]
  cno (Dmel_CG42312): canoe, isoform F [K05702]
  Csk (Dmel_CG42317): C-terminal Src kinase, isoform L [K05728; EC 2.7.10.4]
  sqa (Dmel_CG42347): spaghetti-squash activator, isoform D [K00907; EC 2.7.11.18]
  Ank2 (Dmel_CG42734): ankyrin 2, isoform N [K09255]
  aPKC (Dmel_CG42783): atypical protein kinase C, isoform C [K06069; EC 2.7.11.13]
  pyd (Dmel_CG43140): polychaetoid, isoform G [K05701]
  sli (Dmel_CG43758): slit, isoform E [K06839]
  Actn (Dmel_CG4376): alpha actinin, isoform G [K05699]
  Arpc3A (Dmel_CG4560): Actin-related protein 2/3 complex, subunit 3A, isoform C [K05756]
  betaTub97EF (Dmel_CG4869): beta-Tubulin at 97EF, isoform B [K07375]
  baz (Dmel_CG5055): bazooka, isoform B [K04237]
  Act88F (Dmel_CG5178): actin 88F [K05692]
  Cdlc2 (Dmel_CG5450): cytoplasmic dynein light chain 2, isoform C [K10418]
  p38a (Dmel_CG5475): p38a MAP kinase, isoform C [K04441; EC 2.7.11.24]
  Mtl (Dmel_CG5588): Mig-2-like, isoform B [K04392]
  bsk (Dmel_CG5680): basket, isoform F [K04440; EC 2.7.11.24]
  beta-Spec (Dmel_CG5870): beta spectrin, isoform A [K06115]
  par-6 (Dmel_CG5884): par-6, isoform A [K06093]
  Arr2 (Dmel_CG5962): arrestin 2 [K13805]
  Arpc4 (Dmel_CG5972): Actin-related protein 2/3 complex, subunit 4 [K05755]
  drk (Dmel_CG6033): downstream of receptor kinase, isoform A [K04364]
  CG6191 (Dmel_CG6191): uncharacterized protein, isoform B [K28621]
  inaC (Dmel_CG6518): inactivation no afterpotential C [K02677; EC 2.7.11.13]
  Pkc53E (Dmel_CG6622): protein C kinase 53E, isoform B [K02677; EC 2.7.11.13]
  CASK (Dmel_CG6703): CASK, isoform B [K06103; EC 2.7.11.1]
  Nrx-IV (Dmel_CG6827): neurexin IV, isoform A [K07380]
  ctp (Dmel_CG6998): cut up, isoform E [K10418]
  p38b (Dmel_CG7393): p38b MAP kinase [K04441; EC 2.7.11.24]
  Act79B (Dmel_CG7478): actin 79B, isoform B [K05692]
  Src64B (Dmel_CG7524): Src oncogene at 64B, isoform D [K05704; EC 2.7.10.2]
  Arp3 (Dmel_CG7558): Actin-related protein 3, isoform B [K18584]
  Appl (Dmel_CG7727): beta amyloid protein precursor-like, isoform A [K04520]
  CG7794 (Dmel_CG7794): uncharacterized protein [K07374]
  Vav (Dmel_CG7893): Vav guanine nucleotide exchange factor, isoform A [K05730]
  Arf6 (Dmel_CG8156): ADP ribosylation factor 6, isoform A [K07941]
  unc-5 (Dmel_CG8166): unc-5, isoform B [K07521]
  alphaTub67C (Dmel_CG8308): alpha-Tubulin at 67C [K07374]
  Rho1 (Dmel_CG8416): Rho1, isoform A [K04513]
  Rac2 (Dmel_CG8556): Rac2, isoform B [K04392]
  Arpc3B (Dmel_CG8936): Actin-related protein 2/3 complex, subunit 3B, isoform B [K05756]
  Arpc1 (Dmel_CG8978): Actin-related protein 2/3 complex, subunit 1, isoform A [K05757]
  vap (Dmel_CG9209): vacuolar peduncle, isoform E [K04352]
  betaTub56D (Dmel_CG9277): beta-Tubulin at 56D, isoform B [K07375]
  vari (Dmel_CG9326): varicose, isoform E [K28619]
  betaTub85D (Dmel_CG9359): beta-Tubulin at 85D [K07375]
  RhoL (Dmel_CG9366): Rho-like, isoform A [K04392]
  alphaTub85E (Dmel_CG9476): alpha-Tubulin at 85E [K07374]
  PDZ-GEF (Dmel_CG9491): PDZ domain-containing guanine nucleotide exchange factor, isoform B [K08018]
  Arpc5 (Dmel_CG9881): Actin-related protein 2/3 complex, subunit 5, isoform B [K05754]
  Arp2 (Dmel_CG9901): Actin-related protein 2, isoform C [K17260]
